Carbapenem biosynthesis - Mycobacterium lepraemurium
KEGG pathway mlp00332
Organism: Mycobacterium lepraemurium (Prokaryotes > Bacteria > Actinomycetota > Mycobacterium)
Derived from the reference map by orthology, which does not show that the pathway is active here.
Class: Metabolism > Biosynthesis of other secondary metabolites

Carbapenems are broad-spectrum beta-lactam antibiotics, which are often considered as the antibiotics of last resort. A naturally occurring carbapenem, thienamycin, was first discovered in Streptomyces cattleya. This diagram shows how a simple carbapenem, carbapenem-3-carboxylate, is synthesized from malonyl-CoA and pyrroline-5-carboxylate. For structurally complex carbapenems, such as thienamycin, olivanic acid, epi-thienamycin and carbapenems of the OA-6129 group, uncertainty remains about the mechanism and timing for the inversion of the C-5 carbapenam bridgehead, the desaturation of the C-2/C-3 bond and the attachment of the C-2 and C-6 side chains.

## Reactions
- L-Glutamate => L-Glutamyl 5-phosphate. ATP + L-Glutamate <=> ADP + L-Glutamyl 5-phosphate (R00239, EC 2.7.2.11). Catalysed by glutamate 5-kinase: MLM_2782.
- L-Glutamyl 5-phosphate => L-Glutamate 5-semialdehyde. L-Glutamate 5-semialdehyde + Orthophosphate + NADP+ <=> L-Glutamyl 5-phosphate + NADPH + H+ (R03313, EC 1.2.1.41). Catalysed by glutamate-5-semialdehyde dehydrogenase: MLM_2765.
